Acetoin degradation in Staphylococcus intermedius NCTC 11048

Class: Ketone degradation. Proteins placed by automatic annotation (unreviewed entries).

Other members. Genes: acuC (NCTC11048_01503, A0A380G6S2)
